Organism: Sphingomonas psychrotolerans. Proteins placed by automatic annotation (unreviewed entries).

Sub-pathway: FAD from FMN
Step 1 of 1: FAD synthase (EC 2.7.7.2); riboflavin kinase (EC 2.7.1.26). Genes: CVN68_12820 (A0A2K8MFU1)
  FMN + ATP + H(+) = FAD + diphosphate [RHEA:17237]
  riboflavin + ATP = FMN + ADP + H(+) [RHEA:14357]

Pathway: FAD biosynthesis (cofactor biosynthesis) in Sphingomonas psychrotolerans.
